5-deoxystrigol biosynthesis

Organism: Zea mays
Source: CornCyc table of 20230103 (computationally predicted pathway/genome database)

Reaction steps:
1. β-carotene <=> 9-cis-β-carotene (EC 5.2.1.14; RXN-13641)
   enzyme: β-carotene isomerase, encoded by Zm00001eb114610, Zm00001eb114700, Zm00001eb260820, Zm00001eb381060, Zm00001eb417120, Zm00001eb422930
2. 9-cis-β-carotene + dioxygen => 9-cis-10'-apo-β-carotenal + β-ionone (EC 1.13.11.68; RXN-13642)
   enzyme: 9-cis-β-carotene 9',10'-cleavage dioxygenase, encoded by Zm00001eb074640
3. 9-cis-10'-apo-β-carotenal + 2 dioxygen => carlactone + (2E,4E,6E)-7-hydroxy-4-methylhepta-2,4,6-trienal (EC 1.13.11.69; RXN-13643)
   enzyme: 9-cis-10'-apo-β-carotenal cleavage dioxygenase, encoded by Zm00001eb153000
4. carlactone + dioxygen + an oxidized electron carrier => carlactone carboxylate + a reduced two electron carrier + H+ (RXN-13644)
   no enzyme is linked to this step in the database
5. carlactone carboxylate + an oxidized electron carrier + H+ => (+)-5-deoxystrigol + a reduced two electron carrier (RXN-13645)
   no enzyme is linked to this step in the database

Genes (8): Zm00001eb114610, Zm00001eb114700, Zm00001eb260820, Zm00001eb381060, Zm00001eb417120, Zm00001eb422930, Zm00001eb074640, Zm00001eb153000

Identifier: PWY-7101
Pathway class: Plant Hormone Biosynthesis
Linked pathways: β-carotene -> β-carotene biosynthesis
Evidence in the reference record: computational

Summary (from the reference record of this pathway):
General Background Strigolactones are plant hormones that stimulate the branching and growth of symbiotic arbuscular mycorrhizal fungi, but inhibit plant shoot branching. They promote the probability of establishment of a symbiotic association between the plant and the fungi. The first strigolactone ((+)-strigol) was described from Gossypium hirsutum (cotton) infected by the root parasitic weeds Striga (witchweed) (hence the name). It has been shown that the seeds of the parasites germinated only if they were exposed to stimulant molecules present in the root exudate of the host. Although the nature of strigol was not understood at the time, it was observed that it was active at hormonal levels [PMID 17780042]. Discovery of additional strigolactones from other plants followed, such as sorgolactone from Sorghum bicolor, alectrol from Vigna unguiculata and (+)-orobanchol from Trifolium pratense (red clover). The real purpose of strigolactones, which was understood 40 years after the discovery of strigol, is to promote the formation of symbiotic associations known as arbuscular mycorrhiza, which consist of close interaction between the plants roots and Glomeromycota fungi [PMID 15944706, 16574693]. Arbuscular mycorrhiza, which are found in more than 80% of higher plant species, are one of the most ancient symbioses of land plants. The fungi acquire and deliver nutrients to the plants, which in return provide the fungi with carbohydrates produced by photosynthesis [PMID 15944687]. The lactones induce extensive hyphal branching in germinating spores of the fungi, which increases the chance of contact with the root and subsequently infecting it. The branching phenomenon has been known for more than 30 years before the identity of the chemical signal that promotes it has been traced to strigolactone. Since strigolactones are very labile and active at concentrations as low as picomolar, they are active only in close proximity to potential host roots, ensuring successful interaction between the fungi and the roots. About This Pathway Although the involvement of several dioxygenases in the pathway has been found earlier, full understanding of the earlier steps of the pathway leading to strigolactones biosynthesis was obtained only in 2012 [PMID 22422982]. The first committed step is catalyzed by a β-carotene isomerase, which converts the all-trans version of β-carotene to 9-cis-β-carotene. A dioxygenase, encoded by the CCD7 gene, cleaves this molecule between the 10' and 9' positions, producing 9-cis-10'-apo-β-carotenal (and releasing β-ionone). The key enzyme of the pathway, encoded by the CCD8 gene, catalyzes a complex reaction that involves the incorporation of two oxygen molecules and complete rearrangement, resulting in carlactone, a precursor of strigolactones that already contains some of the important structural features [PMID 22422982]. While the later steps of the pathway are not known yet, it has been proposed that only two additional steps may be necessary to obtain the synthesis of (+)-5-deoxystrigol [PMID 22422982].
